Lysine biosynthesis in Moraxella porci DSM 25326 CCUG 54912
Subsystem of EMBL GEMs Moraxella porci DSM 25326 CCUG 54912, a genome-scale metabolic model of Moraxella porci DSM 25326 CCUG 54912. It holds 3 reactions and 2 genes.
The model file names no subsystems; reactions are grouped by the subsystem or pathway that their identifiers have in BiGG, VMH, KEGG or MetaCyc, so a group may be only a fragment of its pathway.

1. L-2,3,4,5-tetrahydrodipicolinate N2-acetyltransferase, EC 2.3.1.89
   Acetyl-CoA + H2O + 2,3,4,5-Tetrahydrodipicolinate -> Coenzyme A + N-Acetyl-L-2-amino-6-oxopimelate  (cytosol)
   Genes: WP_078317029.1

2. E N-acetyl-L,L-diaminopimelate aminotransferase, EC 2.6.1.-
   L-Glutamate + N-Acetyl-L-2-amino-6-oxopimelate <-> 2-Oxoglutarate + N6-Acetyl-LL-2,6-diaminoheptanedioate  (cytosol)
   Genes: WP_078316970.1

3. N-acetyl-L,L-diaminopimelate deacetylase, EC 3.5.1.47
   H2O + N6-Acetyl-LL-2,6-diaminoheptanedioate <-> LL-2,6-Diaminoheptanedioate + Acetate  (cytosol)

Genes: WP_078316970.1, WP_078317029.1